Lipopolysaccharide Biosynthesis / Recycling in Luteimonas tolerans UM1
Subsystem of EMBL GEMs Luteimonas tolerans UM1, a genome-scale metabolic model of Luteimonas tolerans UM1. It holds 21 reactions and 16 genes.
The model file names no subsystems; reactions are grouped by the subsystem or pathway that their identifiers have in BiGG, VMH, KEGG or MetaCyc, so a group may be only a fragment of its pathway.

1. 3-deoxy -D-manno-octulosonic -acid 8-phosphate synthase, EC 2.5.1.55
   D-Arabinose 5-phosphate + H2O + Phosphoenolpyruvate => 3-Deoxy-D-manno-octulosonate 8-phosphate + Phosphate  (cytosol)
   Genes: WP_076585016.1

2. 3-deoxy-manno-octulosonate-8-phosphatase, EC 3.1.3.45
   H2O + 3-Deoxy-D-manno-octulosonate 8-phosphate => 3-Deoxy-D-manno-2-octulosonate + Phosphate  (cytosol)
   Genes: WP_083688094.1

3. 3-deoxy-manno-octulosonate cytidylyltransferase, EC 2.7.7.38
   CTP + 3-Deoxy-D-manno-2-octulosonate => CMP-3-deoxy-D-manno-octulosonate + Diphosphate  (cytosol)
   Genes: WP_076588277.1

4. 3-deoxy-D-manno-octulosonic acid transferase, EC 2.4.99.12
   CMP-3-deoxy-D-manno-octulosonate + 2,3,2'3'-Tetrakis(beta-hydroxymyristoyl)-D-glucosaminyl-1,6-beta-D-glucosamine 1,4'-bisphosphate => CMP + H+ + KDO-lipid IV(A)  (cytosol)
   Genes: WP_076587142.1

5. 3-deoxy-D-manno-octulosonic acid transferase, EC 2.4.99.13
   CMP-3-deoxy-D-manno-octulosonate + KDO-lipid IV(A) => CMP + H+ + KDO(2)-lipid IV(A)  (cytosol)
   Genes: WP_076587142.1

6. Endotoxin Synthesis (lauroyl transferase), EC 2.3.1.241
   Dodecanoyl-ACP (n-C12:0ACP) + KDO(2)-lipid IV(A) => Acyl carrier protein + KDO(2)-lipid IV(A) with laurate  (cytosol)
   Genes: WP_076586327.1 or WP_076587144.1

7. UDP-N-acetylglucosamine acyltransferase, EC 2.3.1.129
   (R)-3-Hydroxytetradecanoyl-[acyl-carrier protein] + UDP-N-acetyl-D-glucosamine <=> Acyl carrier protein + UDP-3-O-(3-hydroxytetradecanoyl)-N-acetylglucosamine  (cytosol)
   Genes: WP_076584872.1 or (WP_076584872.1 and WP_076587397.1)

8. UDP-3-O-acetylglucosamine deacetylase, EC 3.5.1.108
   H2O + UDP-3-O-(3-hydroxytetradecanoyl)-N-acetylglucosamine => Acetate + UDP-3-O-(3-hydroxytetradecanoyl)-D-glucosamine  (cytosol)
   Genes: WP_076584629.1

9. UDP-3-O-(3-hydroxymyristoyl)glucosamine acyltransferase, EC 2.3.1.191
   (R)-3-Hydroxytetradecanoyl-[acyl-carrier protein] + UDP-3-O-(3-hydroxytetradecanoyl)-D-glucosamine => Acyl carrier protein + H+ + UDP-2,3-bis(3-hydroxytetradecanoyl)glucosamine  (cytosol)
   Genes: WP_076584876.1

10. Lipid A disaccaride synthase, EC 2.4.1.182
   2,3-Bis(3-hydroxytetradecanoyl)-beta-D-glucosaminyl 1-phosphate + UDP-2,3-bis(3-hydroxytetradecanoyl)glucosamine => H+ + Lipid A Disaccharide + UDP  (cytosol)
   Genes: WP_083688173.1

11. Tetraacyldisaccharide 4'kinase, EC 2.7.1.130
   ATP + Lipid A Disaccharide => ADP + H+ + 2,3,2'3'-Tetrakis(beta-hydroxymyristoyl)-D-glucosaminyl-1,6-beta-D-glucosamine 1,4'-bisphosphate  (cytosol)
   Genes: WP_076588275.1

12. UDP-sugar hydrolase, EC 3.6.1.54
   H2O + UDP-2,3-bis(3-hydroxytetradecanoyl)glucosamine => 2 H+ + 2,3-Bis(3-hydroxytetradecanoyl)-beta-D-glucosaminyl 1-phosphate + UMP  (cytosol)
   Genes: WP_076586613.1

13. Endotoxin Synthesis (myristoyl transferase), EC 2.3.1.243
   KDO(2)-lipid IV(A) with laurate + Myristoyl-ACP (n-C14:0ACP) => Acyl carrier protein + KDO(2)-lipid (A)  (cytosol)

14. Lipid A transport via ABC system (periplasm)
   ATP [cytosol] + H2O [cytosol] + KDO(2)-lipid (A) [cytosol] => ADP [cytosol] + H+ [cytosol] + Phosphate [cytosol] + KDO(2)-lipid (A) [periplasm]
   Genes: WP_076587442.1 or WP_076588273.1

15. Phosphoethanolamine transferase (c-C16:1)
   KDO(2)-lipid (A) + Phosphatidylethanolamine (dihexadec-9enoyl, n-C16:1) => 1,2-Diacyl-sn-glycerol (dihexadec-9-enoyl, n-C16:1) + Phosphoethanolamine KDO(2)-lipid (A)  (periplasm)
   Genes: WP_076586273.1

16. Phosphoethanolamine lipid A transport via vector (periplasm to extracellular)
   Phosphoethanolamine KDO(2)-lipid (A) [periplasm] => Phosphoethanolamine KDO(2)-lipid (A) [extracellular space]

17. Phosphoethanolamine transferase (c-C16:1)
   KDO(2)-lipid (A) + Phosphatidylethanolamine (dioctadec-11-enoyl, n-C18:1) => 1,2-Diacyl-sn-glycerol (dioctadec-11-enoyl, n-C18:1) + Phosphoethanolamine KDO(2)-lipid (A)  (periplasm)
   Genes: WP_076586273.1

18. Endotoxin Synthesis (palmitoleoyl ACP)
   Cis-hexadec-9-enoyl-[acyl-carrier protein] (n-C16:1) + KDO(2)-lipid IV(A) => Acyl carrier protein + KDO(2)-lipid IV(A) with palmitoleoyl  (cytosol)
   Genes: WP_076587144.1

19. Endotoxin Synthesis (myristoyl transferase)
   KDO(2)-lipid IV(A) with palmitoleoyl + Myristoyl-ACP (n-C14:0ACP) => Acyl carrier protein + Cold adapted KDO(2)-lipid (A)  (cytosol)

20. Lipid (cold) A transport via ABC system (periplasm)
   ATP [cytosol] + H2O [cytosol] + Cold adapted KDO(2)-lipid (A) [cytosol] => ADP [cytosol] + H+ [cytosol] + Phosphate [cytosol] + Cold adapted KDO(2)-lipid (A) [periplasm]
   Genes: WP_076588273.1

21. Cold lipid A transport via vector (periplasm to extracellular)
   Cold adapted KDO(2)-lipid (A) [periplasm] => Cold adapted KDO(2)-lipid (A) [extracellular space]